Glycolysis in Caedimonas varicaedens

Class: Carbohydrate degradation. Proteins placed by automatic annotation (unreviewed entries).

Sub-pathway: D-glyceraldehyde 3-phosphate and glycerone phosphate from D-glucose
Step 2 of 4: glucose-6-phosphate isomerase (EC 5.3.1.9). Genes: pgi (Cva_01159, A0A0K8MDG5)
  alpha-D-glucose 6-phosphate = beta-D-fructose 6-phosphate [RHEA:11816]
Step 3 of 4: 6-phosphofructokinase (EC 2.7.1.11). Genes: pfkA1 (Cva_00947, A0A0K8MDJ5)
  beta-D-fructose 6-phosphate + ATP = beta-D-fructose 1,6-bisphosphate + ADP + H(+) [RHEA:16109]

Sub-pathway: D-glyceraldehyde 3-phosphate from glycerone phosphate
Step 1 of 1: triose-phosphate isomerase (EC 5.3.1.1). Genes: tpiA (Cva_01319, A0A0K8MDN1)
  D-glyceraldehyde 3-phosphate = dihydroxyacetone phosphate [RHEA:18585]

Sub-pathway: pyruvate from D-glyceraldehyde 3-phosphate
Step 2 of 5: phosphoglycerate kinase (EC 2.7.2.3). Genes: pgk (Cva_00885, A0A0K8MCN8)
  (2R)-3-phosphoglycerate + ATP = (2R)-3-phospho-glyceroyl phosphate + ADP [RHEA:14801]
Step 3 of 5: phosphoglycerate mutase (2,3-diphosphoglycerate-dependent) (EC 5.4.2.11); phosphoglycerate mutase (2,3-diphosphoglycerate-independent) (EC 5.4.2.12). Genes: gpmI (Cva_00060, A0A0K8MB67)
  (2R)-2-phosphoglycerate = (2R)-3-phosphoglycerate [RHEA:15901]
Step 4 of 5: phosphopyruvate hydratase (EC 4.2.1.11). Genes: eno (Cva_00159, A0A0K8MAJ4)
  (2R)-2-phosphoglycerate = phosphoenolpyruvate + H2O [RHEA:10164]
Step 5 of 5: pyruvate kinase (EC 2.7.1.40). Genes: ttuE (Cva_01284, A0A0K8MDK1)
  pyruvate + ATP = phosphoenolpyruvate + ADP + H(+) [RHEA:18157]
